Phospholipid metabolism in Prosthecochloris marina

Class: Lipid metabolism. Proteins placed by automatic annotation (unreviewed entries).

Member: acyl phosphate:glycerol-3-phosphate acyltransferase (EC 2.3.1.275). Genes: plsY (CR164_06015, A0A317TAB1)
  an acyl phosphate + sn-glycerol 3-phosphate = a 1-acyl-sn-glycero-3-phosphate + phosphate [RHEA:34075]
Member: phosphate acyltransferase (EC 2.3.1.274). Genes: plsX (CR164_04080, A0A317T848)
  a fatty acyl-[ACP] + phosphate = an acyl phosphate + holo-[ACP] [RHEA:42292]
